A KEGG organism pathway
Organism: Candidatus Arthromitus sp. SFB-rat-Yit (Prokaryotes > Bacteria > Clostridia > Neoarthromitus)
The steps and any description are KEGG's general ones. This genome's genes are matched to them by orthology.

Reaction sequence 1 (genes listed for only part of it)
1. D-Glyceraldehyde 3-phosphate + Pyruvate <=> 1-Deoxy-D-xylulose 5-phosphate. Pyruvate + D-Glyceraldehyde 3-phosphate <=> 1-Deoxy-D-xylulose 5-phosphate + CO2 (R05636, EC 2.2.1.7). Catalysed by 1-deoxy-D-xylulose-5-phosphate synthase: RATSFB_0401.
2. 1-Deoxy-D-xylulose 5-phosphate => 2-C-Methyl-D-erythritol 4-phosphate. 2-C-Methyl-D-erythritol 4-phosphate + NADP+ <=> 1-Deoxy-D-xylulose 5-phosphate + NADPH + H+ (R05688, EC 1.1.1.267). Catalysed by 1-deoxy-D-xylulose-5-phosphate reductoisomerase: dxr2 (RATSFB_0400).
3. 2-C-Methyl-D-erythritol 4-phosphate => 4-(Cytidine 5'-diphospho)-2-C-methyl-D-erythritol. 2-C-Methyl-D-erythritol 4-phosphate + CTP <=> 4-(Cytidine 5'-diphospho)-2-C-methyl-D-erythritol + Diphosphate (R05633, EC 2.7.7.60). Catalysed by 2-C-methyl-D-erythritol 4-phosphate cytidylyltransferase: ispD (RATSFB_1245).
4. 4-(Cytidine 5'-diphospho)-2-C-methyl-D-erythritol => 2-Phospho-4-(cytidine 5'-diphospho)-2-C-methyl-D-erythritol. 4-(Cytidine 5'-diphospho)-2-C-methyl-D-erythritol + ATP <=> 2-Phospho-4-(cytidine 5'-diphospho)-2-C-methyl-D-erythritol + ADP (R05634, EC 2.7.1.148). Catalysed by 4-diphosphocytidyl-2-C-methyl-D-erythritol kinase: ipk (RATSFB_1121).
5. 2-Phospho-4-(cytidine 5'-diphospho)-2-C-methyl-D-erythritol => 2-C-Methyl-D-erythritol 2,4-cyclodiphosphate. 2-Phospho-4-(cytidine 5'-diphospho)-2-C-methyl-D-erythritol <=> 2-C-Methyl-D-erythritol 2,4-cyclodiphosphate + CMP (R05637, EC 4.6.1.12). Catalysed by 2-C-methyl-D-erythritol 2,4-cyclodiphosphate synthase: ispF (RATSFB_0097).
6. 2-C-Methyl-D-erythritol 2,4-cyclodiphosphate => 1-Hydroxy-2-methyl-2-butenyl 4-diphosphate. 2-C-Methyl-D-erythritol 2,4-cyclodiphosphate + 2 Reduced ferredoxin <=> 1-Hydroxy-2-methyl-2-butenyl 4-diphosphate + H2O + 2 Oxidized ferredoxin (R08689, EC 1.17.7.1). Catalysed by (E)-4-hydroxy-3-methylbut-2-enyl-diphosphate synthase: ispG (RATSFB_0607). Alternatively: 1-Hydroxy-2-methyl-2-butenyl 4-diphosphate + H2O + Oxidized flavodoxin <=> 2-C-Methyl-D-erythritol 2,4-cyclodiphosphate + Reduced flavodoxin (R10859, EC 1.17.7.3). Catalysed by (E)-4-hydroxy-3-methylbut-2-enyl-diphosphate synthase: ispG.
7. 1-Hydroxy-2-methyl-2-butenyl 4-diphosphate => Isopentenyl diphosphate. Reaction R05884. No gene is listed for this step.
8. Isopentenyl diphosphate <=> Dimethylallyl diphosphate. Reaction R01123. No gene is listed for this step.

Reaction sequence 2
1. Dimethylallyl diphosphate + Isopentenyl diphosphate => Geranyl diphosphate. Dimethylallyl diphosphate + Isopentenyl diphosphate <=> Diphosphate + Geranyl diphosphate (R01658, EC 2.5.1.1). Catalysed by geranylgeranyl diphosphate synthase, type II: ispA (RATSFB_0551).
2. Geranyl diphosphate + Isopentenyl diphosphate => trans,trans-Farnesyl diphosphate. Geranyl diphosphate + Isopentenyl diphosphate <=> Diphosphate + trans,trans-Farnesyl diphosphate (R02003, EC 2.5.1.10). Catalysed by geranylgeranyl diphosphate synthase, type II: ispA.
3. trans,trans-Farnesyl diphosphate + Isopentenyl diphosphate => Geranylgeranyl diphosphate. trans,trans-Farnesyl diphosphate + Isopentenyl diphosphate <=> Diphosphate + Geranylgeranyl diphosphate (R02061, EC 2.5.1.29). Catalysed by geranylgeranyl diphosphate synthase, type II: ispA.

Further reactions
trans,trans-Farnesyl diphosphate => di-trans,poly-cis-Undecaprenyl diphosphate. trans,trans-Farnesyl diphosphate + 8 Isopentenyl diphosphate <=> di-trans,poly-cis-Undecaprenyl diphosphate + 8 Diphosphate (R06447, EC 2.5.1.31). Catalysed by undecaprenyl diphosphate synthase: uppS (RATSFB_0604).

Compounds on the reference map, across all species
Pyruvate; Acetyl-CoA; D-Glyceraldehyde 3-phosphate; Isopentenyl diphosphate; Dimethylallyl diphosphate; Acetoacetyl-CoA; Geranyl diphosphate; Geranylgeranyl diphosphate; (S)-3-Hydroxy-3-methylglutaryl-CoA; (R)-Mevalonate; trans,trans-Farnesyl diphosphate; (R)-5-Phosphomevalonate; (2E,6E)-Farnesol; (R)-5-Diphosphomevalonate; all-trans-Hexaprenyl diphosphate; cis-1,4-Polyisoprene; 2-trans,6-trans-Farnesal; all-trans-Nonaprenyl diphosphate; all-trans-Octaprenyl diphosphate; all-trans-Heptaprenyl diphosphate; all-trans-Pentaprenyl diphosphate; Protein C-terminal S-farnesyl-L-cysteine; di-trans,poly-cis-Undecaprenyl diphosphate; Protein C-terminal S-farnesyl-L-cysteine methyl ester; Phytyl diphosphate; ditrans,polycis-Polyprenyl diphosphate; Polyprenol; 2-C-Methyl-D-erythritol 4-phosphate; 4-(Cytidine 5'-diphospho)-2-C-methyl-D-erythritol; 2-Phospho-4-(cytidine 5'-diphospho)-2-C-methyl-D-erythritol; 1-Deoxy-D-xylulose 5-phosphate; 2-C-Methyl-D-erythritol 2,4-cyclodiphosphate; 1-Hydroxy-2-methyl-2-butenyl 4-diphosphate; Isoprene; 2-cis,6-trans-Farnesyl diphosphate; all-trans-Decaprenyl diphosphate; trans,octacis-Decaprenyl diphosphate; Farnesylcysteine; 2-cis,6-cis-Farnesyl diphosphate; tritrans,heptacis-Undecaprenyl diphosphate; trans,polycis-Polyprenyl diphosphate; S-Farnesyl protein; trans,trans-Farnesyl phosphate; Isopentenyl phosphate; (R)-Mevalonate 3-phosphate; (R)-Mevalonate 3,5-bisphosphate; trans-Anhydromevalonate 5-phosphate

The pathway described above: Terpenoid backbone biosynthesis - Candidatus Arthromitus sp. SFB-rat-Yit
KEGG pathway asb00900
Class: Metabolism > Metabolism of terpenoids and polyketides

Terpenoids, also known as isoprenoids, are a large class of natural products consisting of isoprene (C5) units. There are two biosynthetic pathways, the mevalonate pathway and the non-mevalonate pathway or the MEP/DOXP pathway, for the terpenoid building blocks: isopentenyl diphosphate (IPP) and dimethylallyl diphosphate (DMAPP). The action of prenyltransferases then generates higher-order building blocks: geranyl diphosphate (GPP), farsenyl diphosphate (FPP), and geranylgeranyl diphosphate (GGPP), which are the precursors of monoterpenoids (C10), sesquiterpenoids (C15), and diterpenoids (C20), respectively. Condensation of these building blocks gives rise to the precursors of sterols (C30) and carotenoids (C40). The MEP/DOXP pathway is absent in higher animals and fungi, but in green plants the MEP/DOXP and mevalonate pathways co-exist in separate cellular compartments. The MEP/DOXP pathway, operating in the plastids, is responsible for the formation of essential oil monoterpenes and linalyl acetate, some sesquiterpenes, diterpenes, and carotenoids and phytol. The mevalonate pathway, operating in the cytosol, gives rise to triterpenes, sterols, and most sesquiterpenes.

Related pathways
Glycolysis / Gluconeogenesis; Cysteine and methionine metabolism
